Pyridoxine 5'-phosphate biosynthesis in Hymenobacter taeanensis

Class: Cofactor biosynthesis. Proteins placed by automatic annotation (unreviewed entries).

Sub-pathway: pyridoxine 5'-phosphate from D-erythrose 4-phosphate
Step 5 of 5: pyridoxine 5'-phosphate synthase (EC 2.6.99.2). Genes: pdxJ (HMJ29_09350, A0A6M6BGI9)
  3-amino-2-oxopropyl phosphate + 1-deoxy-D-xylulose 5-phosphate = pyridoxine 5'-phosphate + phosphate + 2 H2O + H(+) [RHEA:15265]
